MapMan bin: Protein biosynthesis > organelle translation machineries > plastidial ribosome > large subunit proteome > psRPL21 component
Species: Arabidopsis thaliana
Database: MapMan bin assignment (Mercator4 X4, Ensembl Plants 39)
Identifier: 17.6.2.1.19
Parent bin: Protein biosynthesis > organelle translation machineries > plastidial ribosome > large subunit proteome

Genes assigned to this bin (1):
- RPL21C (Ribosomal protein L21)
